Fatty acid biosynthesis in Phytopseudomonas argentinensis

Class: Lipid metabolism. Proteins placed by automatic annotation (unreviewed entries).

Member: enoyl-[acyl-carrier-protein] reductase (NADH) (EC 1.3.1.9); trans-2-enoyl-CoA reductase (NAD(+)) (EC 1.3.1.44). Genes: fabV (SAMN05216602_2459, A0A1I3KEP9)
  a 2,3-saturated acyl-[ACP] + NAD(+) = a (2E)-enoyl-[ACP] + NADH + H(+) [RHEA:10240]
  a 2,3-saturated acyl-CoA + NAD(+) = a (2E)-enoyl-CoA + NADH + H(+) [RHEA:18177]
Member: 3-hydroxyacyl-[acyl-carrier-protein] dehydratase (EC 4.2.1.59); trans-2-decenoyl-[acyl-carrier-protein] isomerase (EC 5.3.3.14). Genes: fabA (SAMN05216602_4162, A0A1I3P2E7)
  a (3R)-hydroxyacyl-[ACP] = a (2E)-enoyl-[ACP] + H2O [RHEA:13097]
  (3R)-hydroxydecanoyl-[ACP] = (2E)-decenoyl-[ACP] + H2O [RHEA:41860]
  (2E)-decenoyl-[ACP] = (3Z)-decenoyl-[ACP] [RHEA:23568]
Member: 3-oxoacyl-[acyl-carrier-protein] reductase (EC 1.1.1.100). Genes: SAMN05216602_0106 (A0A1I3GHZ8)
  a (3R)-hydroxyacyl-[ACP] + NADP(+) = a 3-oxoacyl-[ACP] + NADPH + H(+) [RHEA:17397]
Member: beta-ketoacyl-[acyl-carrier-protein] synthase I (EC 2.3.1.41). Genes: SAMN05216602_4163 (A0A1I3P3W5)
  a fatty acyl-[ACP] + malonyl-[ACP] + H(+) = a 3-oxoacyl-[ACP] + holo-[ACP] + CO2 [RHEA:22836]
  (3Z)-decenoyl-[ACP] + malonyl-[ACP] + H(+) = 3-oxo-(5Z)-dodecenoyl-[ACP] + holo-[ACP] + CO2 [RHEA:54940]
Member: beta-ketoacyl-[acyl-carrier-protein] synthase I (EC 2.3.1.41); beta-ketoacyl-[acyl-carrier-protein] synthase II (EC 2.3.1.179). Genes: SAMN05216602_0104 (A0A1I3GHV9), SAMN05216602_2375 (A0A1I3KA35)
  a fatty acyl-[ACP] + malonyl-[ACP] + H(+) = a 3-oxoacyl-[ACP] + holo-[ACP] + CO2 [RHEA:22836]
  (9Z)-hexadecenoyl-[ACP] + malonyl-[ACP] + H(+) = 3-oxo-(11Z)-octadecenoyl-[ACP] + holo-[ACP] + CO2 [RHEA:55040]
Other members. Genes: acpP (SAMN05216602_0105, A0A1I3GHT8), SAMN05216602_4313 (A0A1I3PI84)
